A KEGG organism pathway
Organism: Pseudomonas qingdaonensis (Prokaryotes > Bacteria > other Gammaproteobacteria > Pseudomonas)
Derived from the reference map by orthology, which does not show that the pathway is active here.
Only part of this genome's gene assignments is listed here.

Reaction sequence 1 (genes listed for only part of it)
1. L-Aspartate => 4-Phospho-L-aspartate. ATP + L-Aspartate <=> ADP + 4-Phospho-L-aspartate (R00480, EC 2.7.2.4). Catalysed by aspartate kinase: KH389_08115.
2. 4-Phospho-L-aspartate => L-Aspartate 4-semialdehyde. L-Aspartate 4-semialdehyde + Orthophosphate + NADP+ <=> 4-Phospho-L-aspartate + NADPH + H+ (R02291, EC 1.2.1.11). Catalysed by aspartate-semialdehyde dehydrogenase: asd (KH389_19140).
3. L-Aspartate 4-semialdehyde <=> L-Homoserine. L-Homoserine + NAD+ <=> L-Aspartate 4-semialdehyde + NADH + H+ (R01773, EC 1.1.1.3). Catalysed by homoserine dehydrogenase: KH389_05620. Alternatively: L-Homoserine + NADP+ <=> L-Aspartate 4-semialdehyde + NADPH + H+ (R01775, EC 1.1.1.3). Catalysed by homoserine dehydrogenase: KH389_05620.
4. L-Homoserine <=> O-Succinyl-L-homoserine. Succinyl-CoA + L-Homoserine <=> CoA + O-Succinyl-L-homoserine (R01777, EC 2.3.1.46). Catalysed by homoserine O-acetyltransferase/O-succinyltransferase: KH389_25415.
5. O-Succinyl-L-homoserine => L-Cystathionine. O-Succinyl-L-homoserine + L-Cysteine <=> L-Cystathionine + Succinate (R03260, EC 2.5.1.48). Catalysed by cystathionine gamma-synthase: KH389_07460.
6. From the product of step 3: L-Homoserine => O-Phospho-L-homoserine. Reaction R01771.
7. O-Phospho-L-homoserine => L-Cystathionine. Reaction R13363.
8. L-Cystathionine => L-Homocysteine. L-Cystathionine + H2O <=> L-Homocysteine + Ammonia + Pyruvate (R01286, EC 4.4.1.13). Catalysed by cysteine-S-conjugate beta-lyase: metC (KH389_16100), metC (KH389_17460).
9. L-Homocysteine => L-Methionine. 5-Methyltetrahydrofolate + L-Homocysteine <=> Tetrahydrofolate + L-Methionine (R00946, EC 2.1.1.13). Catalysed by 5-methyltetrahydrofolate--homocysteine methyltransferase: metH (KH389_11135). Alternatively: 5-Methyltetrahydropteroyltri-L-glutamate + L-Homocysteine <=> Tetrahydropteroyltri-L-glutamate + L-Methionine (R04405, EC 2.1.1.14). Catalysed by 5-methyltetrahydropteroyltriglutamate--homocysteine methyltransferase: metE (KH389_03900), KH389_15975, KH389_15985.

Reaction sequence 2
1. L-Serine <=> O-Acetyl-L-serine. L-Serine + Acetyl-CoA <=> O-Acetyl-L-serine + CoA (R00586, EC 2.3.1.30). Catalysed by serine O-acetyltransferase: KH389_00980, cysE (KH389_04645).
2. O-Acetyl-L-serine + Hydrogen sulfide => L-Cysteine. O-Acetyl-L-serine + Hydrogen sulfide <=> L-Cysteine + Acetate (R00897, EC 2.5.1.47). Catalysed by cysteine synthase: cysK (KH389_07590), KH389_17345.

Reaction sequence 3
1. L-Serine + L-Homocysteine => L-Cystathionine. L-Serine + L-Homocysteine <=> L-Cystathionine + H2O (R01290, EC 4.2.1.22). Catalysed by cystathionine beta-synthase: KH389_03895.
2. L-Cystathionine <=> L-Cysteine. L-Cystathionine + H2O <=> L-Cysteine + Ammonia + 2-Oxobutanoate (R01001, EC 4.4.1.1). Catalysed by cystathionine gamma-lyase: KH389_03890.

Reaction sequence 4 (genes listed for only part of it)
1. L-Methionine => S-Adenosyl-L-methionine. Orthophosphate + Diphosphate + S-Adenosyl-L-methionine <=> ATP + L-Methionine + H2O (R00177, EC 2.5.1.6). Catalysed by S-adenosylmethionine synthetase: metK (KH389_02090).
2. S-Adenosyl-L-methionine => S-Adenosyl-L-homocysteine. Reaction R04858.
3. S-Adenosyl-L-homocysteine => L-Homocysteine. S-Adenosyl-L-homocysteine + H2O <=> Adenosine + L-Homocysteine (R00192, EC 3.13.2.1). Catalysed by adenosylhomocysteinase: ahcY (KH389_02030).
4. L-Serine + L-Homocysteine => L-Cystathionine. Reaction R01290 (KH389_03895), as in step 1 of reaction sequence 3.

Further reactions
- 5'-Methylthioadenosine => S-Methyl-5-thio-D-ribose 1-phosphate. 5'-Methylthioadenosine + Orthophosphate <=> Adenine + S-Methyl-5-thio-D-ribose 1-phosphate (R01402, EC 2.4.2.28). Catalysed by purine-nucleoside/S-methyl-5'-thioadenosine phosphorylase / adenosine deaminase: pgeF (KH389_22820).
- S-Methyl-5-thio-D-ribose 1-phosphate <=> S-Methyl-5-thio-D-ribulose 1-phosphate (R04420, EC 5.3.1.23). Catalysed by methylthioribose-1-phosphate isomerase: mtnA (KH389_19885).
- 1,2-Dihydroxy-5-(methylthio)pent-1-en-3-one => 4-Methylthio-2-oxobutanoic acid. 1,2-Dihydroxy-5-(methylthio)pent-1-en-3-one + Oxygen <=> 4-Methylthio-2-oxobutanoic acid + Formate (R07364, EC 1.13.11.54). Catalysed by 1,2-dihydroxy-3-keto-5-methylthiopentene dioxygenase: KH389_19660.
- 4-Methylthio-2-oxobutanoic acid => L-Methionine. 4-Methylthio-2-oxobutanoic acid + L-Glutamate <=> L-Methionine + 2-Oxoglutarate (R07396, EC 2.6.1.57). Catalysed by aromatic-amino-acid transaminase: KH389_13725, KH389_19240.
- L-Methionine => Methanethiol. L-Methionine + H2O <=> Methanethiol + Ammonia + 2-Oxobutanoate (R00654, EC 4.4.1.11). Catalysed by methionine-gamma-lyase: KH389_22160.
- Methanethiol => L-Methionine. O-Acetyl-L-homoserine + Methanethiol <=> L-Methionine + Acetate (R00651, EC 2.5.1.49). Catalysed by O-acetylhomoserine (thiol)-lyase: KH389_10315.
- 5'-Methylthioadenosine => 5'-S-Methyl-5'-thioinosine. 5'-Methylthioadenosine + H2O <=> 5'-S-Methyl-5'-thioinosine + Ammonia (R09660, EC 3.5.4.31). Catalysed by 5-methylthioadenosine/S-adenosylhomocysteine deaminase: KH389_19890.
- S-Adenosyl-L-methionine => N-Acyl-L-homoserine lactone + 5'-Methylthioadenosine. Acyl-[acyl-carrier protein] + S-Adenosyl-L-methionine <=> Acyl-carrier protein + 5'-Methylthioadenosine + N-Acyl-L-homoserine lactone (R08940, EC 2.3.1.184). Catalysed by acyl homoserine lactone synthase: KH389_17000.
- 1,2-Dihydroxy-5-(methylthio)pent-1-en-3-one => 3-(Methylthio)propanoate. 1,2-Dihydroxy-5-(methylthio)pent-1-en-3-one + Oxygen <=> 3-(Methylthio)propanoate + Formate + CO (R07363, EC 1.13.11.53). Catalysed by 1,2-dihydroxy-3-keto-5-methylthiopentene dioxygenase: KH389_19660.
- S-Inosyl-L-homocysteine => S-Adenosyl-L-homocysteine. S-Adenosyl-L-homocysteine + H2O <=> S-Inosyl-L-homocysteine + Ammonia (R00193, EC 3.5.4.28). Catalysed by 5-methylthioadenosine/S-adenosylhomocysteine deaminase: KH389_19890.
- L-Homoserine => O-Acetyl-L-homoserine. Acetyl-CoA + L-Homoserine <=> CoA + O-Acetyl-L-homoserine (R01776, EC 2.3.1.31). Catalysed by homoserine O-acetyltransferase/O-succinyltransferase: KH389_25415.
- O-Acetyl-L-homoserine => L-Homocysteine. O-Acetyl-L-homoserine + Hydrogen sulfide <=> L-Homocysteine + Acetate (R01287, EC 2.5.1.49). Catalysed by O-acetylhomoserine (thiol)-lyase: KH389_10315.
- O-Acetyl-L-homoserine => L-Homocysteine. O-Acetyl-L-homoserine + Thiosulfate + Thioredoxin + H+ <=> L-Homocysteine + Sulfite + Thioredoxin disulfide + Acetate (R02026). Catalysed by cystathionine gamma-synthase: KH389_07460; O-acetylhomoserine (thiol)-lyase: KH389_10315.
- O-Acetyl-L-homoserine => L-Cystathionine. O-Acetyl-L-homoserine + L-Cysteine <=> L-Cystathionine + Acetate (R03217, EC 2.5.1.48). Catalysed by cystathionine gamma-synthase: KH389_07460.
- O-Succinyl-L-homoserine => 2-Oxobutanoate. O-Succinyl-L-homoserine + H2O <=> 2-Oxobutanoate + Succinate + Ammonia (R00999, EC 2.5.1.48). Catalysed by cystathionine gamma-synthase: KH389_07460.
- 2-Oxobutanoate <=> (S)-2-Aminobutanoate. (S)-2-Aminobutanoate + 2-Oxoglutarate <=> 2-Oxobutanoate + L-Glutamate (R10991, EC 2.6.1.42). Catalysed by branched-chain amino acid aminotransferase: KH389_09750.
- (S)-2-Aminobutanoate => gamma-L-Glutamyl-L-2-aminobutyrate. ATP + L-Glutamate + (S)-2-Aminobutanoate <=> ADP + Orthophosphate + gamma-L-Glutamyl-L-2-aminobutyrate (R10993, EC 6.3.2.2). Catalysed by glutamate---cysteine ligase: gshA (KH389_01055).
- O-Succinyl-L-homoserine => L-Homocysteine. O-Succinyl-L-homoserine + Hydrogen sulfide <=> L-Homocysteine + Succinate (R01288, EC 2.5.1.48, 2.5.1.-). Catalysed by cystathionine gamma-synthase: KH389_07460; O-succinylhomoserine sulfhydrylase: KH389_19090.
- L-Cysteine <=> Pyruvate. L-Cysteine + H2O <=> Hydrogen sulfide + Pyruvate + Ammonia (R00782, EC 4.4.1.1, 4.4.1.13). Catalysed by cystathionine gamma-lyase: KH389_03890; cysteine-S-conjugate beta-lyase: metC.
- 3-Sulfino-L-alanine => 3-Sulfinylpyruvate. 3-Sulfino-L-alanine + 2-Oxoglutarate <=> 3-Sulfinylpyruvate + L-Glutamate (R02619, EC 2.6.1.1). Catalysed by aspartate aminotransferase: KH389_11290; aspartate aminotransferase: KH389_08015.
- Mercaptopyruvate => Pyruvate. Mercaptopyruvate + Thioredoxin <=> Hydrogen sulfide + Pyruvate + Thioredoxin disulfide (R03105, EC 2.8.1.2). Catalysed by thiosulfate/3-mercaptopyruvate sulfurtransferase: KH389_02365, KH389_25510.
- L-Cysteine <=> Mercaptopyruvate. L-Cysteine + 2-Oxoglutarate <=> Mercaptopyruvate + Glutamate (R00896, EC 2.6.1.1). Catalysed by aspartate aminotransferase: KH389_11290; aspartate aminotransferase: KH389_08015.
- L-Cysteate <=> 3-Sulfopyruvate. L-Cysteate + 2-Oxoglutarate <=> 3-Sulfopyruvate + L-Glutamate (R02433, EC 2.6.1.1). Catalysed by aspartate aminotransferase: KH389_11290; aspartate aminotransferase: KH389_08015.
- L-Cysteate => HSO3- + Pyruvate. L-Cysteate + H2O <=> Pyruvate + HSO3- + Ammonia (R07634, EC 4.4.1.25). Catalysed by L-cysteate sulfo-lyase: KH389_23850.
- D-Cysteine => Pyruvate. D-Cysteine + H2O <=> Hydrogen sulfide + Ammonia + Pyruvate (R01874, EC 4.4.1.15). Catalysed by D-cysteine desulfhydrase: KH389_00975.
- L-Cystine => Thiocysteine. L-Cystine + H2O <=> Pyruvate + Ammonia + Thiocysteine (R02408, EC 4.4.1.1, 4.4.1.13). Catalysed by cystathionine gamma-lyase: KH389_03890; cysteine-S-conjugate beta-lyase: metC.
- L-Serine => Dehydroalanine. L-Serine <=> Dehydroalanine + H2O (R00590, EC 4.3.1.17). Catalysed by L-serine dehydratase: KH389_05195, KH389_25185; L-serine/L-threonine ammonia-lyase: KH389_13065.
- O-Phospho-L-serine <=> 3-Phosphonooxypyruvate. O-Phospho-L-serine + 2-Oxoglutarate <=> 3-Phosphonooxypyruvate + L-Glutamate (R04173, EC 2.6.1.52). Catalysed by phosphoserine aminotransferase: serC (KH389_19875).
- 3-Phosphonooxypyruvate <=> 3-Phospho-D-glycerate. 3-Phospho-D-glycerate + NAD+ <=> 3-Phosphonooxypyruvate + NADH + H+ (R01513, EC 1.1.1.95). Catalysed by D-3-phosphoglycerate dehydrogenase / 2-oxoglutarate reductase: serA (KH389_25705).
- O-Phospho-L-serine => L-Cysteine. O-Phospho-L-serine + Hydrogen sulfide <=> L-Cysteine + Orthophosphate (R07274, EC 2.5.1.47). Catalysed by cysteine synthase: cysK, KH389_17345.
- 1-Aminocyclopropane-1-carboxylate => 2-Oxobutanoate. 1-Aminocyclopropane-1-carboxylate + H2O <=> 2-Oxobutanoate + Ammonia (R00997, EC 3.5.99.7). Catalysed by 1-aminocyclopropane-1-carboxylate deaminase: KH389_18975.
- O-Acetyl-L-serine => S-Sulfo-L-cysteine. O-Acetyl-L-serine + Thiosulfate <=> S-Sulfo-L-cysteine + Acetate (R03132, EC 2.5.1.144). Catalysed by S-sulfo-L-cysteine synthase (O-acetyl-L-serine-dependent): cysM (KH389_20435).
- L-Methionine S-oxide => L-Methionine. L-Methionine + Thioredoxin disulfide + H2O <=> L-Methionine S-oxide + Thioredoxin (R02025, EC 1.8.4.14). Catalysed by L-methionine (R)-S-oxide reductase: KH389_19455.
- D-Cysteate + H2O <=> Pyruvate + HSO3- + Ammonia (R13759). Catalysed by L-cysteate sulfo-lyase: KH389_23850.

This pathway is Cysteine and methionine metabolism - Pseudomonas qingdaonensis.
KEGG pathway pqi00270
Class: Metabolism > Amino acid metabolism

Modules complete in this genome
- Cysteine biosynthesis, serine => cysteine (M00021)
- Cysteine biosynthesis, homocysteine + serine => cysteine (M00338)
- Methionine biosynthesis, aspartate => homoserine => methionine (M00017)
